Taurine and hypotaurine metabolism - Flavobacterium anhuiense
KEGG pathway fjg00430
Organism: Flavobacterium anhuiense (Prokaryotes > Bacteria > Bacteroidota > Flavobacterium)
Projected from a reference pathway through KEGG orthologs, so not all of it need apply to this organism.
Class: Metabolism > Metabolism of other amino acids

[Phosphate acetyltransferase-acetate kinase pathway, acetyl-CoA => acetate (module M00579, complete in this genome)]
Step 1: Acetyl-CoA <=> Acetyl phosphate. Acetyl-CoA + Orthophosphate <=> CoA + Acetyl phosphate (R00230, EC 2.3.1.8). Catalysed by phosphate acetyltransferase: pta_1 (BB050_00014).
Step 2: Acetyl phosphate <=> Acetate. ATP + Acetate <=> ADP + Acetyl phosphate (R00315, EC 2.7.2.1). Catalysed by acetate kinase: ackA_1 (BB050_00013).

[Further reactions]
* Taurine => 5-L-Glutamyl-taurine. (5-L-Glutamyl)-peptide + Taurine <=> Peptide + 5-L-Glutamyl-taurine (R01687, EC 2.3.2.2). Catalysed by gamma-glutamyltranspeptidase / glutathione hydrolase: ggt (BB050_03083).
* L-Alanine <=> Pyruvate. L-Alanine + NAD+ + H2O <=> Pyruvate + Ammonia + NADH + H+ (R00396, EC 1.4.1.1). Catalysed by alanine dehydrogenase: ald_2 (BB050_02492), ald_3 (BB050_03818).

[Modules complete in this genome]
* Phosphate acetyltransferase-acetate kinase pathway, acetyl-CoA => acetate (M00579)
